A KEGG organism pathway
Organism: Xylanimonas allomyrinae (Prokaryotes > Bacteria > Actinomycetota > Xylanimonas)
The steps and any description are KEGG's general ones. This genome's genes are matched to them by orthology.
Only part of this genome's gene assignments is listed here.

Reaction sequence 1 (genes listed for only part of it)
(1) Palmitoyl-CoA => trans-Hexadec-2-enoyl-CoA. Palmitoyl-CoA + FAD <=> trans-Hexadec-2-enoyl-CoA + FADH2 (R01279, EC 1.3.3.6, 1.3.8.7). Catalysed by acyl-CoA oxidase: ET495_11560; acyl-CoA dehydrogenase: ET495_01265, ET495_01390.
(2) trans-Hexadec-2-enoyl-CoA <=> (S)-3-Hydroxyhexadecanoyl-CoA. Reaction R04738.
(3) (S)-3-Hydroxyhexadecanoyl-CoA <=> 3-Oxopalmitoyl-CoA. Reaction R04737.
(4) 3-Oxopalmitoyl-CoA <=> Tetradecanoyl-CoA + Acetyl-CoA. Tetradecanoyl-CoA + Acetyl-CoA <=> CoA + 3-Oxopalmitoyl-CoA (R03991, EC 2.3.1.16). Catalysed by acetyl-CoA acyltransferase: ET495_01255, ET495_05740.
(5) Tetradecanoyl-CoA => trans-Tetradec-2-enoyl-CoA. Tetradecanoyl-CoA + FAD <=> trans-Tetradec-2-enoyl-CoA + FADH2 (R03990, EC 1.3.3.6, 1.3.8.7). Catalysed by acyl-CoA oxidase: ET495_11560; acyl-CoA dehydrogenase: ET495_01265, ET495_01390.
(6) trans-Tetradec-2-enoyl-CoA <=> (S)-3-Hydroxytetradecanoyl-CoA. Reaction R04740.
(7) (S)-3-Hydroxytetradecanoyl-CoA <=> 3-Oxotetradecanoyl-CoA. Reaction R04739.
(8) 3-Oxotetradecanoyl-CoA <=> Lauroyl-CoA + Acetyl-CoA. Lauroyl-CoA + Acetyl-CoA <=> CoA + 3-Oxotetradecanoyl-CoA (R03858, EC 2.3.1.16). Catalysed by acetyl-CoA acyltransferase: ET495_01255, ET495_05740.
(9) Lauroyl-CoA => 2-trans-Dodecenoyl-CoA. Lauroyl-CoA + FAD <=> 2-trans-Dodecenoyl-CoA + FADH2 (R03857, EC 1.3.3.6, 1.3.8.7). Catalysed by acyl-CoA oxidase: ET495_11560; acyl-CoA dehydrogenase: ET495_01265, ET495_01390.
(10) 2-trans-Dodecenoyl-CoA <=> (S)-3-Hydroxydodecanoyl-CoA. Reaction R04170.
(11) (S)-3-Hydroxydodecanoyl-CoA <=> 3-Oxododecanoyl-CoA. Reaction R04741.
(12) 3-Oxododecanoyl-CoA <=> Decanoyl-CoA + Acetyl-CoA. Decanoyl-CoA + Acetyl-CoA <=> CoA + 3-Oxododecanoyl-CoA (R04742, EC 2.3.1.16). Catalysed by acetyl-CoA acyltransferase: ET495_01255, ET495_05740.
(13) Decanoyl-CoA => trans-Dec-2-enoyl-CoA. Decanoyl-CoA + FAD <=> trans-Dec-2-enoyl-CoA + FADH2 (R04754, EC 1.3.3.6, 1.3.8.7). Catalysed by acyl-CoA oxidase: ET495_11560; acyl-CoA dehydrogenase: ET495_01265, ET495_01390.
(14) trans-Dec-2-enoyl-CoA <=> (S)-Hydroxydecanoyl-CoA. Reaction R04744.
(15) (S)-Hydroxydecanoyl-CoA <=> 3-Oxodecanoyl-CoA. Reaction R04743.
(16) 3-Oxodecanoyl-CoA <=> Octanoyl-CoA + Acetyl-CoA. Octanoyl-CoA + Acetyl-CoA <=> CoA + 3-Oxodecanoyl-CoA (R03778, EC 2.3.1.16). Catalysed by acetyl-CoA acyltransferase: ET495_01255, ET495_05740.
(17) Octanoyl-CoA => trans-Oct-2-enoyl-CoA. Octanoyl-CoA + FAD <=> trans-Oct-2-enoyl-CoA + FADH2 (R03777, EC 1.3.3.6, 1.3.8.7). Catalysed by acyl-CoA oxidase: ET495_11560; acyl-CoA dehydrogenase: ET495_01265, ET495_01390.
(18) trans-Oct-2-enoyl-CoA <=> (S)-3-Hydroxyoctanoyl-CoA. Reaction R04746.
(19) (S)-3-Hydroxyoctanoyl-CoA <=> 3-Oxooctanoyl-CoA. Reaction R04745.
(20) 3-Oxooctanoyl-CoA <=> Hexanoyl-CoA + Acetyl-CoA. Hexanoyl-CoA + Acetyl-CoA <=> CoA + 3-Oxooctanoyl-CoA (R04747, EC 2.3.1.16). Catalysed by acetyl-CoA acyltransferase: ET495_01255, ET495_05740.
(21) Hexanoyl-CoA => trans-Hex-2-enoyl-CoA. Hexanoyl-CoA + FAD <=> trans-Hex-2-enoyl-CoA + FADH2 (R04751, EC 1.3.3.6, 1.3.8.7). Catalysed by acyl-CoA oxidase: ET495_11560; acyl-CoA dehydrogenase: ET495_01265, ET495_01390.
(22) trans-Hex-2-enoyl-CoA <=> (S)-Hydroxyhexanoyl-CoA. Reaction R04749.
(23) (S)-Hydroxyhexanoyl-CoA <=> 3-Oxohexanoyl-CoA. Reaction R04748.
(24) 3-Oxohexanoyl-CoA <=> Butanoyl-CoA + Acetyl-CoA. Acetyl-CoA + Butanoyl-CoA <=> CoA + 3-Oxohexanoyl-CoA (R01177, EC 2.3.1.16, 2.3.1.9). Catalysed by acetyl-CoA C-acetyltransferase: ET495_04245, ET495_11570; acetyl-CoA acyltransferase: ET495_01255, ET495_05740.
(25) Butanoyl-CoA => Crotonoyl-CoA. Butanoyl-CoA + FAD <=> FADH2 + Crotonoyl-CoA (R01175, EC 1.3.3.6, 1.3.8.7). Catalysed by acyl-CoA oxidase: ET495_11560; acyl-CoA dehydrogenase: ET495_01265, ET495_01390.
(26) Crotonoyl-CoA <=> (S)-3-Hydroxybutanoyl-CoA. Reaction R03026.
(27) (S)-3-Hydroxybutanoyl-CoA <=> Acetoacetyl-CoA. Reaction R01975.
(28) Acetoacetyl-CoA <=> Acetyl-CoA. 2 Acetyl-CoA <=> CoA + Acetoacetyl-CoA (R00238, EC 2.3.1.16, 2.3.1.9). Catalysed by acetyl-CoA C-acetyltransferase: ET495_04245, ET495_11570; acetyl-CoA acyltransferase: ET495_01255, ET495_05740.

Further reactions
- Hexadecanoic acid <=> Palmitoyl-CoA. ATP + Hexadecanoic acid + CoA <=> AMP + Palmitoyl-CoA + Diphosphate (R01280, EC 6.2.1.3). Catalysed by long-chain-fatty-acid---CoA ligase: ET495_01850, ET495_03880, ET495_05280, ET495_06275.
- Glutaryl-CoA => Crotonoyl-CoA. Glutaryl-CoA + FAD <=> FADH2 + Crotonoyl-CoA + CO2 (R02487, EC 1.3.8.6). Catalysed by glutaryl-CoA dehydrogenase: ET495_14265.
- Primary alcohol <=> Aldehyde. Primary alcohol + NAD+ <=> Aldehyde + NADH + H+ (R00623, EC 1.1.1.1). Catalysed by acetaldehyde dehydrogenase / alcohol dehydrogenase: adhE (ET495_07870); alcohol dehydrogenase, propanol-preferring: adhP (ET495_11770).
- Aldehyde <=> Fatty acid. Aldehyde + NAD+ + H2O <=> Fatty acid + NADH + H+ (R00631, EC 1.2.1.3). Catalysed by aldehyde dehydrogenase (NAD+): ET495_01335, ET495_02255.
- Oxidized rubredoxin => Reduced rubredoxin. 2 Reduced rubredoxin + NAD+ + H+ <=> 2 Oxidized rubredoxin + NADH (R02000, EC 1.18.1.3). Catalysed by 3-phenylpropionate/trans-cinnamate dioxygenase ferredoxin reductase component: ET495_11225.

This pathway is Fatty acid degradation - Xylanimonas allomyrinae.
KEGG pathway xyl00071
Class: Metabolism > Lipid metabolism

Modules complete in this genome
- beta-Oxidation, acyl-CoA synthesis (M00086)
